Cell cycle organisation > mitosis and meiosis > meiotic recombination > meiotic double strand break initiation > accessory protein (DFO)
Oryza alta, MapMan bin assignment (PLAZA 5.0)

Identifier: 13.3.5.2.5
Parent bin: Cell cycle organisation > mitosis and meiosis > meiotic recombination > meiotic double strand break initiation

Genes assigned to this bin (3):
- GWHGAZTO010095
- GWHGAZTO013310
- GWHGAZTO065311
